Selenocompound metabolism - Curtobacterium citreum
KEGG pathway ccit00450
Organism: Curtobacterium citreum (Prokaryotes > Bacteria > Actinomycetota > Curtobacterium)
The steps and any description are KEGG's general ones. This genome's genes are matched to them by orthology.
Class: Metabolism > Metabolism of other amino acids

Reactions
- L-Selenocysteine => L-Alanine + Hydrogen selenide. L-Selenocysteine + Reduced acceptor <=> Hydrogen selenide + L-Alanine + Acceptor (R03599, EC 4.4.1.16). Catalysed by cysteine desulfurase / selenocysteine lyase: QPK07_12100.
- L-Selenocysteine => L-Selenocystathionine. O-Phosphorylhomoserine + L-Selenocysteine <=> L-Selenocystathionine + Orthophosphate (R04944, EC 2.5.1.48). Catalysed by cystathionine gamma-synthase: QPK07_11280.
- L-Selenocystathionine => Selenohomocysteine. L-Selenocystathionine + H2O <=> Selenohomocysteine + Ammonia + Pyruvate (R04941, EC 4.4.1.13). Catalysed by cysteine-S-conjugate beta-lyase: QPK07_04290, QPK07_15050.
- Selenohomocysteine => L-Selenomethionine. Selenohomocysteine + 5-Methyltetrahydropteroyltri-L-glutamate <=> L-Selenomethionine + Tetrahydropteroyltri-L-glutamate (R09365, EC 2.1.1.14). Catalysed by 5-methyltetrahydropteroyltriglutamate--homocysteine methyltransferase: QPK07_12815, QPK07_14000.
- L-Selenomethionine => Selenomethionyl-tRNA(Met). ATP + L-Selenomethionine + tRNA(Met) <=> AMP + Diphosphate + Selenomethionyl-tRNA(Met) (R04773, EC 6.1.1.10). Catalysed by methionyl-tRNA synthetase: metG (QPK07_13115).
- L-Selenocysteine => L-Selenocystathionine. O-Succinyl-L-homoserine + L-Selenocysteine <=> L-Selenocystathionine + Succinate (R04946, EC 2.5.1.48). Catalysed by cystathionine gamma-synthase: QPK07_11280.
- Selenate => Selenite. Selenite + H2O + Ferricytochrome c <=> Selenate + Ferrocytochrome c (R07229, EC 1.97.1.9). Catalysed by putative selenate reductase molybdopterin-binding subunit: QPK07_12590.
- Selenite => Hydrogen selenide. Hydrogen selenide + 3 NADP+ + 3 H2O <=> Selenite + 3 NADPH + 5 H+ (R03596, EC 1.8.1.9). Catalysed by thioredoxin reductase (NADPH): trxB (QPK07_16845).
- Methylselenic acid => Methaneselenol. 2 NADPH + 2 H+ + Methylselenic acid <=> 2 NADP+ + 2 H2O + Methaneselenol (R09372, EC 1.8.1.9). Catalysed by thioredoxin reductase (NADPH): trxB.
